Organism: Mannheimia haemolytica M42548, genome GCF_000376645.1 (Gammaproteobacteria); 2 of 3 orthologous groups of one pathway present.

- ThrB, Homoserine kinase (COG0083; EC 2.7.1.39): MHH_RS26830 (WP_006247910.1, 315 aa)
- ThrC, Threonine synthase (COG0498; EC 4.2.3.1): MHH_RS18335 (WP_006253476.1, 424 aa)
Not found in this genome: SrkA (COG2334)

Pathway or system: Threonine biosynthesis.
